Folate transport and metabolism - Brevundimonas albigilva
KEGG pathway balb04981
Organism: Brevundimonas albigilva (Prokaryotes > Bacteria > Alphaproteobacteria > Brevundimonas)
The steps and any description are KEGG's general ones. This genome's genes are matched to them by orthology.
Class: Organismal Systems > Digestive system

Genes
  M8231_04895: 5-formyltetrahydrofolate cyclo-ligase [K01934; EC 6.3.3.2]
  M8231_06670: dihydrofolate reductase [K00287; EC 1.5.1.3]
  M8231_07430: serine hydroxymethyltransferase [K00600; EC 2.1.2.1]
  M8231_06685: thymidylate synthase [K00560; EC 2.1.1.45]
  metH (M8231_05615): methionine synthase [K00548; EC 2.1.1.13]
  M8231_05620: homocysteine S-methyltransferase family protein [K00548; EC 2.1.1.13]
